EMBL GEMs Prolixibacter bellariivorans ATCC BAA 1284: Transport, Outer Membrane Porin
Organism: Prolixibacter bellariivorans ATCC BAA 1284
70 reactions and 4 genes.
The model file names no subsystems; reactions are grouped by the subsystem or pathway that their identifiers have in BiGG, VMH, KEGG or MetaCyc, so a group may be only a fragment of its pathway.

1. 23cAMP transport via diffusion (extracellular to periplasm) (23CAMPtex)
   2',3'-Cyclic AMP [extracellular space] <-> 2',3'-Cyclic AMP [periplasm]

2. 23cCMP transport via diffusion (extracellular to periplasm) (23CCMPtex)
   2',3'-Cyclic CMP [extracellular space] <-> 2',3'-Cyclic CMP [periplasm]

3. 23cGMP transport via diffusion (extracellular to periplasm) (23CGMPtex)
   2',3'-Cyclic GMP [extracellular space] <-> 2',3'-Cyclic GMP [periplasm]

4. 23cUMP transport via diffusion (extracellular to periplasm) (23CUMPtex)
   2',3'-Cyclic UMP [extracellular space] <-> 2',3'-Cyclic UMP [periplasm]

5. LalaDgluMdapDala (pentapeptide) transport via diffusion (extracellular to periplasm) (4PEPTtex)
   L-alanine-D-glutamate-meso-2,6-diaminoheptanedioate-D-alanine [extracellular space] <-> L-alanine-D-glutamate-meso-2,6-diaminoheptanedioate-D-alanine [periplasm]

6. 5-Dehydro-D-gluconate transport via diffusion (extracellular to periplasm) (5DGLCNtex)
   5-Dehydro-D-gluconate [extracellular space] <-> 5-Dehydro-D-gluconate [periplasm]

7. Acetate transport via diffusion (extracellular to periplasm) (ACtex)
   Acetate [extracellular space] <-> Acetate [periplasm]
   Genes: WP_025864598.1 or WP_051538593.1

8. Adenine transport via diffusion (extracellular to periplasm) (ADEtex)
   Adenine [extracellular space] <-> Adenine [periplasm]

9. Arsenite transport via diffusion (extracellular to periplasm) (ASO3tex)
   Arsenite [extracellular space] <-> Arsenite [periplasm]

10. Butyrate transport via diffusion (extracellular to periplasm) (BUTtex)
   Butyrate (n-C4:0) [extracellular space] <-> Butyrate (n-C4:0) [periplasm]
   Genes: WP_025864598.1 or WP_051538593.1

11. Calcium (Ca+2) transport via diffusion (extracellular to periplasm) (CA2tex), EC 3.6.3.8
   Calcium [extracellular space] <-> Calcium [periplasm]
   Genes: WP_025864598.1 or WP_051538593.1

12. Cadmium (Cd+2) transport via diffusion (extracellular to periplasm) (CD2tex)
   Cadmium [extracellular space] <-> Cadmium [periplasm]
   Genes: WP_025864598.1 or WP_051538593.1

13. Cellobiose transport transport via diffusion extracellular to periplasm (CLBtex)
   Cellobiose [extracellular space] <-> Cellobiose [periplasm]
   Genes: WP_025863727.1

14. Cellobiose transport via permease (CLBtpp)
   Cellobiose [periplasm] -> Cellobiose [cytosol]

15. Chloride (Cl-1) transport via diffusion (extracellular to periplasm) (CLtex)
   Chloride [extracellular space] <-> Chloride [periplasm]
   Genes: WP_025864598.1 or WP_051538593.1

16. CO2 transport via diffusion (extracellular to periplasm) (CO2tex)
   CO2 [extracellular space] <-> CO2 [periplasm]
   Genes: WP_025864598.1 or WP_051538593.1

17. Cobalt (Co+2) transport via diffusion (extracellular to periplasm) (COBALT2tex)
   Co2+ [extracellular space] <-> Co2+ [periplasm]
   Genes: WP_025864598.1 or WP_051538593.1

18. Copper (Cu+2) transport via diffusion (extracellular to periplasm) (CU2tex)
   Cu2+ [extracellular space] <-> Cu2+ [periplasm]
   Genes: WP_025864598.1 or WP_051538593.1

19. D-arabinose transport via diffusion (extracellular to periplasm) (DARBtex)
   D Arabinose [extracellular space] <-> D Arabinose [periplasm]
   Genes: WP_025863727.1

20. Decanoate transport via diffusion (extracellular to periplasm) (DCAtex)
   Decanoate (n-C10:0) [extracellular space] <-> Decanoate (n-C10:0) [periplasm]

21. Deoxyguanosine transport via diffusion (extracellular to periplasm) (DGSNtex)
   Deoxyguanosine [extracellular space] <-> Deoxyguanosine [periplasm]

22. Deoxyinosine transport via diffusion (extracellular to periplasm) (DINStex)
   Deoxyinosine [extracellular space] <-> Deoxyinosine [periplasm]

23. Deoxyribose transport via diffusion extracellular to periplasm (DRIBtex)
   Deoxyribose [extracellular space] <-> Deoxyribose [periplasm]

24. Ethanol transport via diffusion (extracellular to periplasm) (ETOHtex)
   Ethanol [extracellular space] <-> Ethanol [periplasm]
   Genes: WP_025864598.1 or WP_051538593.1

25. Iron (II) transport via diffusion (extracellular to periplasm) (FE2tex)
   Fe2+ [extracellular space] <-> Fe2+ [periplasm]
   Genes: WP_025864598.1 or WP_051538593.1

26. Formate transport via diffusion (extracellular to periplasm) (FORtex)
   Formate [extracellular space] <-> Formate [periplasm]
   Genes: WP_025864598.1 or WP_051538593.1

27. L-fucose transport via diffusion (extracellular to periplasm) (FUCtex)
   L-Fucose [extracellular space] <-> L-Fucose [periplasm]

28. D-galactose transport via diffusion (extracellular to periplasm) (GALtex)
   D-Galactose [extracellular space] <-> D-Galactose [periplasm]

29. D-galacturonate transport via diffusion (extracellular to periplasm) (GALURtex)
   D-Galacturonate [extracellular space] <-> D-Galacturonate [periplasm]
   Genes: WP_025864598.1 or WP_051538593.1

30. D-glucuronat transport via diffusion (extracellular to periplasm) (GLCURtex)
   D-Glucuronate [extracellular space] <-> D-Glucuronate [periplasm]
   Genes: WP_025864598.1 or WP_051538593.1

31. L-glutamine transport via diffusion (extracellular to periplasm) (GLNtex)
   L-Glutamine [extracellular space] <-> L-Glutamine [periplasm]

32. Glycerol transport via diffusion (extracellular to periplasm) (GLYCtex)
   Glycerol [extracellular space] <-> Glycerol [periplasm]
   Genes: WP_025864598.1 or WP_051538593.1

33. H2O transport via diffusion (extracellular to periplasm) (H2Otex)
   H2O [extracellular space] <-> H2O [periplasm]
   Genes: WP_025864598.1 or WP_027585646.1 or WP_051538593.1 (can also be spontaneous)

34. H2s transport via diffusion (extracellular to periplasm) (H2Stex)
   Hydrogen sulfide [extracellular space] <-> Hydrogen sulfide [periplasm]

35. Hydrogen transport via diffusion (extracellular to periplasm) (H2tex)
   H2 [extracellular space] <-> H2 [periplasm]
   Genes: WP_025864598.1 or WP_051538593.1

36. Proton transport via diffusion (extracellular to periplasm) (Htex)
   H+ [extracellular space] <-> H+ [periplasm]
   Genes: WP_025864598.1 or WP_051538593.1

37. Hypoxanthine transport via diffusion (extracellular to periplasm) (HYXNtex)
   Hypoxanthine [extracellular space] <-> Hypoxanthine [periplasm]
   Genes: WP_025864598.1 or WP_051538593.1

38. L-idonate transport via diffusion (extracellular to periplasm) (IDONtex)
   L-Idonate [extracellular space] <-> L-Idonate [periplasm]

39. L-isoleucine transport via diffusion (extracellular to periplasm) (ILEtex)
   L-Isoleucine [extracellular space] <-> L-Isoleucine [periplasm]
   Genes: WP_025864598.1 or WP_051538593.1

40. Inositol transport via diffusion (extracellular to periplasm) (INSTtex)
   Myo-Inositol [extracellular space] <-> Myo-Inositol [periplasm]

41. Potassium transport via diffusion (extracellular to periplasm) (Ktex)
   Potassium [extracellular space] <-> Potassium [periplasm]
   Genes: WP_025864598.1 or WP_051538593.1

42. L-alanyl-D-glutamate transport via diffusion (extracellular to periplasm) (LALADGLUtex)
   L-alanine-D-glutamate [extracellular space] <-> L-alanine-D-glutamate [periplasm]

43. Lactose transport via diffusion (extracellular to periplasm) (LCTStex)
   Lactose [extracellular space] <-> Lactose [periplasm]

44. L-leucine transport via diffusion (extracellular to periplasm) (LEUtex)
   L-Leucine [extracellular space] <-> L-Leucine [periplasm]
   Genes: WP_025864598.1 or WP_051538593.1

45. Melibiose transport via diffusion (extracellular to periplasm) (MELIBtex)
   Melibiose [extracellular space] <-> Melibiose [periplasm]

46. Methanol transport via diffusion (extracellular to periplasm) (MEOHtex)
   Methanol [extracellular space] <-> Methanol [periplasm]
   Genes: WP_025864598.1 or WP_051538593.1

47. Magnesium (Mg+2) transport via diffusion (extracellular to periplasm) (MG2tex)
   Magnesium [extracellular space] <-> Magnesium [periplasm]
   Genes: WP_025864598.1 or WP_051538593.1

48. Manganese (Mn+2) transport via diffusion (extracellular to periplasm) (MNtex)
   Mn2+ [extracellular space] <-> Mn2+ [periplasm]
   Genes: WP_025864598.1 or WP_051538593.1

49. Molybdate transport via diffusion (extracellular to periplasm) (MOBDtex)
   Molybdate [extracellular space] <-> Molybdate [periplasm]
   Genes: WP_025864598.1 or WP_051538593.1

50. Sodium transport via diffusion (extracellular to periplasm) (NAtex)
   Sodium [extracellular space] <-> Sodium [periplasm]
   Genes: WP_025864598.1 or WP_051538593.1

51. Ammonia transport via diffusion (extracellular to periplasm) (NH4tex)
   Ammonium [extracellular space] <-> Ammonium [periplasm]
   Genes: WP_025864598.1 or WP_051538593.1 (can also be spontaneous)

52. Nickel transport via diffusion (extracellular to periplasm) (NI2tex)
   Nickel [extracellular space] <-> Nickel [periplasm]
   Genes: WP_025864598.1 or WP_051538593.1

53. Nitrite transport via diffusion (extracellular to periplasm) (NO2tex)
   Nitrite [extracellular space] <-> Nitrite [periplasm]
   Genes: WP_025864598.1 or WP_051538593.1

54. Nitrate transport via diffusion (extracellular to periplasm) (NO3tex)
   Nitrate [extracellular space] <-> Nitrate [periplasm]
   Genes: WP_025864598.1 or WP_051538593.1

55. Octanoate transport via diffusion (extracellular to periplasm) (OCTAtex)
   Octanoate (n-C8:0) [extracellular space] <-> Octanoate (n-C8:0) [periplasm]

56. Phosphate transport via diffusion (extracellular to periplasm) (PItex)
   Phosphate [extracellular space] <-> Phosphate [periplasm]
   Genes: WP_025864598.1 or WP_051538593.1

57. Propionate transport via diffusion (PPAtex)
   Propionate (n-C3:0) [extracellular space] <-> Propionate (n-C3:0) [periplasm]
   Genes: WP_025864598.1 or WP_051538593.1

58. L-Prolinylglycine transport via diffusion (extracellular to periplasm) (PROGLYtex)
   L-Prolinylglycine [extracellular space] <-> L-Prolinylglycine [periplasm]

59. Pyruvate transport via diffusion (extracellular to periplasm) (PYRtex)
   Pyruvate [extracellular space] <-> Pyruvate [periplasm]
   Genes: WP_025864598.1 or WP_051538593.1

60. Raffinose transport transport via diffusion extracellular to periplasm (RAFFtex)
   Raffinose [extracellular space] <-> Raffinose [periplasm]
   Genes: WP_025863727.1

61. Ribose transport via diffusion (extracellular to periplasm) (RIBtex)
   D-Ribose [extracellular space] <-> D-Ribose [periplasm]

62. Sulfite transport via diffusion (extracellular to periplasm) (SO3tex)
   Sulfite [extracellular space] <-> Sulfite [periplasm]
   Genes: WP_025864598.1 or WP_051538593.1

63. Sulfate transport via diffusion (extracellular to periplasm) (SO4tex)
   Sulfate [extracellular space] <-> Sulfate [periplasm]
   Genes: WP_025864598.1 or WP_051538593.1

64. D-tartrate transport via diffusion (extracellular to periplasm) (TARTRDtex)
   D-tartrate [extracellular space] <-> D-tartrate [periplasm]

65. Trehalose transport via diffusion (extracellular to periplasm) (TREtex)
   Trehalose [extracellular space] <-> Trehalose [periplasm]

66. Thiosulfate transport via diffusion (extracellular to periplasm) (TSULtex)
   Thiosulfate [extracellular space] <-> Thiosulfate [periplasm]
   Genes: WP_025864598.1 or WP_051538593.1

67. L-valine transport via diffusion (extracellular to periplasm) (VALtex)
   L-Valine [extracellular space] <-> L-Valine [periplasm]
   Genes: WP_025864598.1 or WP_051538593.1

68. D-xylose transport via diffusion (extracellular to periplasm) (XYLtex)
   D-Xylose [extracellular space] <-> D-Xylose [periplasm]

69. L-xylulose transport via diffusion (extracellular to periplasm) (XYLUtex)
   L-Xylulose [extracellular space] <-> L-Xylulose [periplasm]

70. Zinc (Zn+2) transport via diffusion (extracellular to periplasm) (Zn2tex)
   Zinc [extracellular space] <-> Zinc [periplasm]
   Genes: WP_025864598.1 or WP_051538593.1